Fructose and mannose metabolism - Lelliottia sp. WB101
KEGG pathway lew00051
Organism: Lelliottia sp. WB101 (Prokaryotes > Bacteria > Enterobacteria > Lelliottia)
Derived from the reference map by orthology, which does not show that the pathway is active here.
Class: Metabolism > Carbohydrate metabolism

## GDP-Man biosynthesis, Fru-6P => GDP-Man (module M01000, complete in this genome)
1. D-Fructose 6-phosphate <=> D-Mannose 6-phosphate. D-Mannose 6-phosphate <=> D-Fructose 6-phosphate (R00772, EC 5.3.1.8). Catalysed by mannose-6-phosphate isomerase: DAI21_16655.
2. D-Mannose 6-phosphate <=> D-Mannose 1-phosphate (R01818, EC 5.4.2.8). Catalysed by phosphomannomutase: DAI21_12780, DAI21_12875.
3. D-Mannose 1-phosphate => GDP-mannose. GTP + D-Mannose 1-phosphate <=> Diphosphate + GDP-mannose (R00885, EC 2.7.7.13). Catalysed by mannose-1-phosphate guanylyltransferase: manC (DAI21_12775), DAI21_12870.

## GDP-L-Fuc biosynthesis, GDP-Man => GDP-L-Fuc (module M01016, complete in this genome)
1. GDP-mannose => GDP-4-dehydro-6-deoxy-D-mannose. GDP-mannose <=> GDP-4-dehydro-6-deoxy-D-mannose + H2O (R00888, EC 4.2.1.47). Catalysed by GDPmannose 4,6-dehydratase: gmd (DAI21_12755).
2. GDP-4-dehydro-6-deoxy-D-mannose => GDP-L-fucose. GDP-L-fucose + NADP+ <=> GDP-4-dehydro-6-deoxy-D-mannose + NADPH + H+ (R05692, EC 1.1.1.271). Catalysed by GDP-L-fucose synthase: DAI21_12760.

## Further reactions
  D-Fructose => D-Fructose 6-phosphate. ATP + D-Fructose <=> ADP + D-Fructose 6-phosphate (R00760, EC 2.7.1.4). Catalysed by fructokinase: DAI21_21890.
  D-Fructose 6-phosphate => D-Fructose 1,6-bisphosphate. ATP + D-Fructose 6-phosphate <=> ADP + D-Fructose 1,6-bisphosphate (R00756, EC 2.7.1.11). Catalysed by 6-phosphofructokinase 1: pfkA (DAI21_04850); 6-phosphofructokinase 2: DAI21_17630.
  D-Fructose 1,6-bisphosphate => D-Fructose 6-phosphate. D-Fructose 1,6-bisphosphate + H2O <=> D-Fructose 6-phosphate + Orthophosphate (R00762, EC 3.1.3.11). Catalysed by fructose-1,6-bisphosphatase II: glpX (DAI21_04890); fructose-1,6-bisphosphatase I: DAI21_01880.
  D-Fructose 1,6-bisphosphate <=> D-Glyceraldehyde 3-phosphate. D-Fructose 1,6-bisphosphate <=> Glycerone phosphate + D-Glyceraldehyde 3-phosphate (R01068, EC 4.1.2.13). Catalysed by fructose-bisphosphate aldolase, class II: DAI21_02570, DAI21_08800; fructose-bisphosphate aldolase, class I: DAI21_12585.
  D-Glyceraldehyde 3-phosphate <=> Glycerone phosphate (R01015, EC 5.3.1.1). Catalysed by triosephosphate isomerase (TIM): DAI21_04870.
  D-Fructose 1-phosphate <=> Glycerone phosphate + D-Glyceraldehyde (R02568, EC 4.1.2.13). Catalysed by fructose-bisphosphate aldolase, class II: DAI21_02570, DAI21_08800; fructose-bisphosphate aldolase, class I: DAI21_12585.
  D-Fructose 1-phosphate => D-Fructose 1,6-bisphosphate. ATP + D-Fructose 1-phosphate <=> ADP + D-Fructose 1,6-bisphosphate (R13203, EC 2.7.1.56). Catalysed by 1-phosphofructokinase: DAI21_12280.
  D-Fructose => D-Fructose 1-phosphate. Protein N(pi)-phospho-L-histidine + D-Fructose <=> Protein histidine + D-Fructose 1-phosphate (R03232, EC 2.7.1.202). Catalysed by fructose PTS system EIIBC or EIIC component: DAI21_12285.
  D-Mannose => D-Mannose 6-phosphate. Protein N(pi)-phospho-L-histidine + D-Mannose <=> Protein histidine + D-Mannose 6-phosphate (R02630, EC 2.7.1.191). Catalysed by mannose PTS system EIIAB component: DAI21_13945; mannose PTS system EIIC component: DAI21_13940; mannose PTS system EIID component: DAI21_13935.
  (Alginate)n <=> Oligouronide with 4-deoxy-alpha-L-erythro-hex-4-enopyranuronosyl group (R03706, EC 4.2.2.3). Catalysed by poly(beta-D-mannuronate) lyase: DAI21_15585.
  2-(alpha-D-Mannosyl)-3-phosphoglycerate => 2-O-(alpha-D-Mannosyl)-D-glycerate. 2-(alpha-D-Mannosyl)-3-phosphoglycerate + H2O <=> 2-O-(alpha-D-Mannosyl)-D-glycerate + Orthophosphate (R05790, EC 3.1.3.70). Catalysed by mannosyl-3-phosphoglycerate phosphatase: DAI21_13180.
  L-Rhamnose <=> L-Rhamnulose (R02437, EC 5.3.1.14). Catalysed by L-rhamnose isomerase: rhaA (DAI21_04795).
  L-Rhamnulose => L-Rhamnulose 1-phosphate. ATP + L-Rhamnulose <=> ADP + L-Rhamnulose 1-phosphate (R03014, EC 2.7.1.5). Catalysed by rhamnulokinase: DAI21_04800.
  L-Rhamnulose 1-phosphate => (S)-Lactaldehyde + Glycerone phosphate. L-Rhamnulose 1-phosphate <=> Glycerone phosphate + (S)-Lactaldehyde (R02263, EC 4.1.2.19). Catalysed by rhamnulose-1-phosphate aldolase: DAI21_04790.
  alpha-D-Glucose <=> D-Fructose (R00878, EC 5.3.1.5). Catalysed by xylose isomerase: xylA (DAI21_03560).
  D-Sorbitol => Sorbitol 6-phosphate. Protein N(pi)-phospho-L-histidine + D-Sorbitol <=> Protein histidine + Sorbitol 6-phosphate (R05820, EC 2.7.1.198). Catalysed by glucitol/sorbitol PTS system EIIA component: DAI21_09695; glucitol/sorbitol PTS system EIIB component: srlE (DAI21_09700); glucitol/sorbitol PTS system EIIC component: srlA (DAI21_09705).
  Sorbitol 6-phosphate <=> D-Fructose 6-phosphate. Sorbitol 6-phosphate + NAD+ <=> D-Fructose 6-phosphate + NADH + H+ (R07133, EC 1.1.1.140). Catalysed by sorbitol-6-phosphate 2-dehydrogenase: DAI21_09690.
  D-Mannitol 1-phosphate <=> D-Fructose 6-phosphate. D-Mannitol 1-phosphate + NAD+ <=> D-Fructose 6-phosphate + NADH + H+ (R00758, EC 1.1.1.17). Catalysed by mannitol-1-phosphate 5-dehydrogenase: DAI21_03720.
  D-Mannitol 1-phosphate <=> Mannitol. D-Mannitol 1-phosphate + H2O <=> Mannitol + Orthophosphate (R02167, EC 3.1.3.22). Catalysed by mannitol-1-/sugar-/sorbitol-6-phosphatase: DAI21_11890; mannitol-1-/sugar-/sorbitol-6-/2-deoxyglucose-6-phosphatase: DAI21_17650.
  Mannitol => D-Mannitol 1-phosphate. Protein N(pi)-phospho-L-histidine + Mannitol <=> Protein histidine + D-Mannitol 1-phosphate (R02704, EC 2.7.1.197). Catalysed by mannitol PTS system EIICBA or EIICB component: DAI21_03715.

## Modules complete in this genome
  GDP-L-Fuc biosynthesis, GDP-Man => GDP-L-Fuc (M01016)
  GDP-Man biosynthesis, Fru-6P => GDP-Man (M01000)
